Organism: Saccharum spontaneum
Source: WildsugarcaneCyc enzyme list, placed on PMN pathways by enzyme name (computationally predicted pathway/genome database)

Reactions in order:
1. H+ + 2 pyruvate => (S)-2-acetolactate + CO2 (EC 2.2.1.6)
   enzyme: acetolactate synthase, encoded by SSPON.04G0008600-3C, SSPON.04G0011740-2C, SSPON.05G0017090-1A, SSPON.05G0017090-2B, SSPON.05G0017090-3C, SSPON.04G0008600-1A, SSPON.04G0011740-1A, SSPON.04G0008600-2B
2. (S)-2-acetolactate + NADPH + H+ => (2R)-2,3-dihydroxy-3-methylbutanoate + NADP+ (EC 1.1.1.86)
   enzyme: (2R)-2,3-dihydroxy-3-methylbutanoate:NADP+ oxidoreductase (isomerizing), encoded by SSPON.03G0010130-1A, SSPON.03G0010130-2B, SSPON.03G0010130-1P, SSPON.03G0010130-2P, SSPON.03G0010130-3C, SSPON.03G0010130-3P, SSPON.03G0010130-4D
3. (2R)-2,3-dihydroxy-3-methylbutanoate => 3-methyl-2-oxobutanoate + H2O (EC 4.2.1.9)
   enzyme: 2,3-dihydroxy-isovalerate dehydratase, encoded by SSPON.06G0004460-1A, SSPON.06G0004460-1T, SSPON.06G0004460-1P, SSPON.06G0004460-2B, SSPON.06G0004460-2P, SSPON.06G0004460-3C, SSPON.06G0004460-4D
4. L-glutamate + 3-methyl-2-oxobutanoate <=> L-valine + 2-oxoglutarate (EC 2.6.1.42)
   no enzyme is linked to this step in the database
5. acetyl-CoA + 3-methyl-2-oxobutanoate + H2O => (2S)-2-isopropylmalate + coenzyme A + H+ (EC 2.3.3.13)
   enzyme: 2-isopropylmalate synthase, encoded by SSPON.07G0017060-1A, SSPON.07G0017060-1P, SSPON.07G0017060-2P, SSPON.07G0028350-1B, SSPON.07G0017060-2C, SSPON.07G0028350-2D, SSPON.07G0017060-3D
6. (2S)-2-isopropylmalate <=> 2-isopropylmaleate + H2O (EC 4.2.1.33)
   enzyme: (2S)-2-isopropylmalate hydro-lyase (2-isopropylmaleate-forming), encoded by SSPON.04G0019550-2C, SSPON.04G0023960-2D, SSPON.04G0019550-3D, SSPON.04G0019550-1A, SSPON.04G0019550-1P, SSPON.04G0019550-2P, SSPON.04G0019550-3P, SSPON.04G0019550-4P, SSPON.04G0019600-1A, SSPON.04G0019650-1A, SSPON.04G0023960-1B, SSPON.04G0019560-2B, SSPON.04G0029440-1B
7. 2-isopropylmaleate + H2O <=> (2R,3S)-3-isopropylmalate (EC 4.2.1.33)
   enzyme: 3-isopropylmalate dehydratase, encoded by SSPON.04G0019550-2C, SSPON.04G0023960-2D, SSPON.04G0019550-3D, SSPON.04G0019550-1A, SSPON.04G0019550-1P, SSPON.04G0019550-2P, SSPON.04G0019550-3P, SSPON.04G0019550-4P, SSPON.04G0019600-1A, SSPON.04G0019650-1A, SSPON.04G0023960-1B, SSPON.04G0019560-2B, SSPON.04G0029440-1B
8. (2R,3S)-3-isopropylmalate + NAD+ => (2S)-2-isopropyl-3-oxosuccinate + NADH + H+ (EC 1.1.1.85)
   no enzyme is linked to this step in the database
9. H+ + (2S)-2-isopropyl-3-oxosuccinate => 4-methyl-2-oxopentanoate + CO2 (spontaneous)
10. L-glutamate + 4-methyl-2-oxopentanoate <=> L-leucine + 2-oxoglutarate (EC 2.6.1.6, 2.6.1.42)
   enzyme: leucine transaminase, encoded by SSPON.01G0000340-3D, SSPON.01G0057720-1D, SSPON.01G0039460-2D, SSPON.05G0005440-1A, SSPON.02G0008440-1A, SSPON.01G0036410-1B, SSPON.01G0036410-1P, SSPON.01G0039450-1B, SSPON.01G0039460-1B, SSPON.03G0025170-2B, SSPON.01G0000340-2C, SSPON.07G0028030-2C, SSPON.01G0036410-2C, SSPON.01G0039450-2C, SSPON.01G0000340-1A
11. L-threonine => (Z)-2-aminobutenoate + H2O
   enzyme: threonine deaminase, encoded by SSPON.01G0026890-1A, SSPON.01G0026890-1T, SSPON.01G0026890-2C
12. (Z)-2-aminobutenoate => 2-iminobutanoate (spontaneous)
13. 2-iminobutanoate + H2O => 2-oxobutanoate + ammonium (EC 3.5.99.10; spontaneous)
   follows step 11
14. H+ + pyruvate + 2-oxobutanoate => (S)-2-aceto-2-hydroxybutanoate + CO2 (EC 2.2.1.6)
   no enzyme is linked to this step in the database
   follows step 11
15. H+ + (S)-2-aceto-2-hydroxybutanoate + NADPH => (R)-2,3-dihydroxy-3-methylpentanoate + NADP+ (EC 1.1.1.86)
   no enzyme is linked to this step in the database
16. (R)-2,3-dihydroxy-3-methylpentanoate => (3S)-3-methyl-2-oxopentanoate + H2O (EC 4.2.1.9)
   no enzyme is linked to this step in the database
17. L-glutamate + (3S)-3-methyl-2-oxopentanoate => L-isoleucine + 2-oxoglutarate (EC 2.6.1.42)
   no enzyme is linked to this step in the database

Genes (60): SSPON.04G0008600-3C, SSPON.04G0011740-2C, SSPON.05G0017090-1A, SSPON.05G0017090-2B, SSPON.05G0017090-3C, SSPON.04G0008600-1A, SSPON.04G0011740-1A, SSPON.04G0008600-2B, SSPON.03G0010130-1A, SSPON.03G0010130-2B, SSPON.03G0010130-1P, SSPON.03G0010130-2P, SSPON.03G0010130-3C, SSPON.03G0010130-3P, SSPON.03G0010130-4D, SSPON.06G0004460-1A, SSPON.06G0004460-1T, SSPON.06G0004460-1P, SSPON.06G0004460-2B, SSPON.06G0004460-2P, SSPON.06G0004460-3C, SSPON.06G0004460-4D, SSPON.07G0017060-1A, SSPON.07G0017060-1P, SSPON.07G0017060-2P, SSPON.07G0028350-1B, SSPON.07G0017060-2C, SSPON.07G0028350-2D, SSPON.07G0017060-3D, SSPON.04G0019550-2C, SSPON.04G0023960-2D, SSPON.04G0019550-3D, SSPON.04G0019550-1A, SSPON.04G0019550-1P, SSPON.04G0019550-2P, SSPON.04G0019550-3P, SSPON.04G0019550-4P, SSPON.04G0019600-1A, SSPON.04G0019650-1A, SSPON.04G0023960-1B, SSPON.04G0019560-2B, SSPON.04G0029440-1B, SSPON.01G0000340-3D, SSPON.01G0057720-1D, SSPON.01G0039460-2D, SSPON.05G0005440-1A, SSPON.02G0008440-1A, SSPON.01G0036410-1B, SSPON.01G0036410-1P, SSPON.01G0039450-1B, SSPON.01G0039460-1B, SSPON.03G0025170-2B, SSPON.01G0000340-2C, SSPON.07G0028030-2C, SSPON.01G0036410-2C, SSPON.01G0039450-2C, SSPON.01G0000340-1A, SSPON.01G0026890-1A, SSPON.01G0026890-1T, SSPON.01G0026890-2C

Pathway name: superpathway of branched chain amino acid biosynthesis

Identifier: BRANCHED-CHAIN-AA-SYN-PWY
Synonyms: superpathway of L-leucine, L-valine, and L-isoleucine biosynthesis
Pathway class: Proteinogenic Amino Acid Biosynthesis
Sub-pathways: L-valine biosynthesis; L-isoleucine biosynthesis I (from threonine); L-leucine biosynthesis
Linked pathways: L-threonine -> L-threonine biosynthesis
Evidence in the reference record: computational
